UMP biosynthesis via salvage pathway in Brevirhabdus pacifica

Class: Pyrimidine metabolism. Proteins placed by automatic annotation (unreviewed entries).

Sub-pathway: UMP from uracil
Step 1 of 1: uracil phosphoribosyltransferase (EC 2.4.2.9). Genes: upp (BV394_11540, A0A1U7DM90)
  UMP + diphosphate = 5-phospho-alpha-D-ribose 1-diphosphate + uracil [RHEA:13017]
